L-threonine biosynthesis in Thermohalobaculum xanthum

Class: Amino-acid biosynthesis. Proteins placed by automatic annotation (unreviewed entries).

Sub-pathway: L-threonine from L-aspartate
Step 1 of 5: aspartate kinase (EC 2.7.2.4). Genes: H0I76_08490 (A0A8J7M7N4)
  L-aspartate + ATP = 4-phospho-L-aspartate + ADP [RHEA:23776]
Step 2 of 5: aspartate-semialdehyde dehydrogenase (EC 1.2.1.11). Genes: asd (H0I76_15525, A0A8J7MAA9)
  L-aspartate 4-semialdehyde + phosphate + NADP(+) = 4-phospho-L-aspartate + NADPH + H(+) [RHEA:24284]
Step 5 of 5: threonine synthase (EC 4.2.3.1). Genes: H0I76_01860 (A0A8J7SBY0)
  O-phospho-L-homoserine + H2O = L-threonine + phosphate [RHEA:10840]

Not placed at a step:
Other members. Genes: H0I76_09015 (A0A8J7M7V3)
